Organism: Pararobbsia silviterrae. Proteins placed by automatic annotation (unreviewed entries).

Sub-pathway: 3,4-dihydroxybenzoate from 3-dehydroquinate
Step 2 of 2: 3-dehydroshikimate dehydratase (EC 4.2.1.118). Genes: D7S86_11850 (A0A494XZV9)
  3-dehydroshikimate = 3,4-dihydroxybenzoate + H2O [RHEA:24848]

Pathway: 3,4-dihydroxybenzoate biosynthesis (aromatic compound metabolism) in Pararobbsia silviterrae.
